IMP biosynthesis via salvage pathway in Halobacillus salinus

Class: Purine metabolism. Proteins placed by automatic annotation (unreviewed entries).

Sub-pathway: IMP from hypoxanthine
Step 1 of 1: hypoxanthine phosphoribosyltransferase (EC 2.4.2.8). Genes: hpt (E4663_18920, A0A4Z0GTR3)
  IMP + diphosphate = hypoxanthine + 5-phospho-alpha-D-ribose 1-diphosphate [RHEA:17973]
  GMP + diphosphate = guanine + 5-phospho-alpha-D-ribose 1-diphosphate [RHEA:25424]
